DNA replication in Myiagra hebetior

Class: Genetic information processing. Proteins placed by automatic annotation (unreviewed entries).

Member: ribonucleoside-diphosphate reductase (EC 1.17.4.1). Genes: Rrm1_1 (MYIHEB_R10092, A0A7K9J385)
  a 2'-deoxyribonucleoside 5'-diphosphate + [thioredoxin]-disulfide + H2O = a ribonucleoside 5'-diphosphate + [thioredoxin]-dithiol [RHEA:23252]
